Vesicle trafficking > exocytic trafficking > secretory vesicle trafficking > membrane trafficking factor (GFS9)
Solanum lycopersicum, MapMan bin assignment (MapMan store resource 539)

Identifier: 22.4.3.1
Parent bin: Vesicle trafficking > exocytic trafficking > secretory vesicle trafficking

Genes assigned to this bin (1):
- Solyc07g018100
